5-phospho-alpha-D-ribose 1-diphosphate biosynthesis in Moellerella wisconsensis ATCC 35017

Class: Metabolic intermediate biosynthesis. Proteins placed by automatic annotation (unreviewed entries).

Sub-pathway: 5-phospho-alpha-D-ribose 1-diphosphate from D-ribose 5-phosphate (route I)
Step 1 of 1: ribose-phosphate diphosphokinase (EC 2.7.6.1). Genes: prs (M992_2073, A0A0N0Z8D7)
  D-ribose 5-phosphate + ATP = 5-phospho-alpha-D-ribose 1-diphosphate + AMP + H(+) [RHEA:15609]

Not placed at a step:
Member: phosphopentomutase (EC 5.4.2.7). Genes: deoB (M992_1021, A0A0N0IB22)
  2-deoxy-alpha-D-ribose 1-phosphate = 2-deoxy-D-ribose 5-phosphate [RHEA:27658]
  alpha-D-ribose 1-phosphate = D-ribose 5-phosphate [RHEA:18793]
